# Solute transport > carrier-mediated transport > MFS superfamily > ATP:ADP antiporter (NTT)

Organism: Arabidopsis thaliana
Source: MapMan bin assignment (MapMan store resource 532)

Genes assigned to this bin (2):
- ATNTT2 (TLC ATP/ADP transporter)
- NTT1 (nucleotide transporter 1)

Identifier: 24.2.2.14
Parent bin: Solute transport > carrier-mediated transport > MFS superfamily
